A KEGG organism pathway
Organism: Kozakia baliensis (Prokaryotes > Bacteria > Alphaproteobacteria > Kozakia)
Projected from a reference pathway through KEGG orthologs, so not all of it need apply to this organism.
Only part of this genome's gene assignments is listed here.

Reaction sequence 1:
(1) Acetyl-[acyl-carrier protein] + Malonyl-[acyl-carrier protein] => Acetoacetyl-[acp]. Acetyl-[acyl-carrier protein] + Malonyl-[acyl-carrier protein] <=> Acetoacetyl-[acp] + CO2 + Acyl-carrier protein (R04355, EC 2.3.1.179, 2.3.1.41). Catalysed by 3-oxoacyl-[acyl-carrier-protein] synthase I: A0U89_02255; 3-oxoacyl-[acyl-carrier-protein] synthase II: A0U89_08935.
(2) Acetoacetyl-[acp] <=> (3R)-3-Hydroxybutanoyl-[acyl-carrier protein]. (3R)-3-Hydroxybutanoyl-[acyl-carrier protein] + NADP+ <=> Acetoacetyl-[acp] + NADPH + H+ (R04533, EC 1.1.1.100). Catalysed by 3-oxoacyl-[acyl-carrier protein] reductase: A0U89_04040, A0U89_05960, A0U89_08945.
(3) (3R)-3-Hydroxybutanoyl-[acyl-carrier protein] <=> But-2-enoyl-[acyl-carrier protein]. (3R)-3-Hydroxybutanoyl-[acyl-carrier protein] <=> But-2-enoyl-[acyl-carrier protein] + H2O (R04428, EC 4.2.1.59). Catalysed by 3-hydroxyacyl-[acyl-carrier-protein] dehydratase: A0U89_03375.
(4) But-2-enoyl-[acyl-carrier protein] <=> Butyryl-[acp]. Butyryl-[acp] + NAD+ <=> But-2-enoyl-[acyl-carrier protein] + NADH + H+ (R04429, EC 1.3.1.9). Catalysed by enoyl-[acyl-carrier protein] reductase I: A0U89_04400; enoyl-[acyl-carrier protein] reductase II: A0U89_07630. Alternatively: Butyryl-[acp] + NADP+ <=> But-2-enoyl-[acyl-carrier protein] + NADPH + H+ (R04430, EC 1.3.1.10). Catalysed by enoyl-[acyl-carrier protein] reductase I: A0U89_04400.
(5) Butyryl-[acp] + Malonyl-[acyl-carrier protein] => 3-Oxohexanoyl-[acp]. Butyryl-[acp] + Malonyl-[acyl-carrier protein] <=> 3-Oxohexanoyl-[acp] + CO2 + Acyl-carrier protein (R04952, EC 2.3.1.179, 2.3.1.41). Catalysed by 3-oxoacyl-[acyl-carrier-protein] synthase I: A0U89_02255; 3-oxoacyl-[acyl-carrier-protein] synthase II: A0U89_08935.
(6) 3-Oxohexanoyl-[acp] <=> (3R)-3-Hydroxyhexanoyl-[acyl-carrier protein]. (3R)-3-Hydroxyhexanoyl-[acyl-carrier protein] + NADP+ <=> 3-Oxohexanoyl-[acp] + NADPH + H+ (R04953, EC 1.1.1.100). Catalysed by 3-oxoacyl-[acyl-carrier protein] reductase: A0U89_04040, A0U89_05960, A0U89_08945.
(7) (3R)-3-Hydroxyhexanoyl-[acyl-carrier protein] <=> trans-Hex-2-enoyl-[acp]. (3R)-3-Hydroxyhexanoyl-[acyl-carrier protein] <=> trans-Hex-2-enoyl-[acp] + H2O (R04954, EC 4.2.1.59). Catalysed by 3-hydroxyacyl-[acyl-carrier-protein] dehydratase: A0U89_03375.
(8) trans-Hex-2-enoyl-[acp] <=> Hexanoyl-[acp]. Hexanoyl-[acp] + NAD+ <=> trans-Hex-2-enoyl-[acp] + NADH + H+ (R04955, EC 1.3.1.9). Catalysed by enoyl-[acyl-carrier protein] reductase I: A0U89_04400; enoyl-[acyl-carrier protein] reductase II: A0U89_07630. Alternatively: Hexanoyl-[acp] + NADP+ <=> trans-Hex-2-enoyl-[acp] + NADPH + H+ (R04956, EC 1.3.1.10). Catalysed by enoyl-[acyl-carrier protein] reductase I: A0U89_04400.
(9) Hexanoyl-[acp] + Malonyl-[acyl-carrier protein] => 3-Oxooctanoyl-[acp]. Hexanoyl-[acp] + Malonyl-[acyl-carrier protein] <=> 3-Oxooctanoyl-[acp] + CO2 + Acyl-carrier protein (R04957, EC 2.3.1.179, 2.3.1.41). Catalysed by 3-oxoacyl-[acyl-carrier-protein] synthase I: A0U89_02255; 3-oxoacyl-[acyl-carrier-protein] synthase II: A0U89_08935.
(10) 3-Oxooctanoyl-[acp] <=> (3R)-3-Hydroxyoctanoyl-[acyl-carrier protein]. (3R)-3-Hydroxyoctanoyl-[acyl-carrier protein] + NADP+ <=> 3-Oxooctanoyl-[acp] + NADPH + H+ (R04536, EC 1.1.1.100). Catalysed by 3-oxoacyl-[acyl-carrier protein] reductase: A0U89_04040, A0U89_05960, A0U89_08945.
(11) (3R)-3-Hydroxyoctanoyl-[acyl-carrier protein] <=> trans-Oct-2-enoyl-[acp]. (3R)-3-Hydroxyoctanoyl-[acyl-carrier protein] <=> trans-Oct-2-enoyl-[acp] + H2O (R04537, EC 4.2.1.59). Catalysed by 3-hydroxyacyl-[acyl-carrier-protein] dehydratase: A0U89_03375.
(12) trans-Oct-2-enoyl-[acp] <=> Octanoyl-[acp]. Octanoyl-[acp] + NAD+ <=> trans-Oct-2-enoyl-[acp] + NADH + H+ (R04958, EC 1.3.1.9). Catalysed by enoyl-[acyl-carrier protein] reductase I: A0U89_04400; enoyl-[acyl-carrier protein] reductase II: A0U89_07630. Alternatively: Octanoyl-[acp] + NADP+ <=> trans-Oct-2-enoyl-[acp] + NADPH + H+ (R04959, EC 1.3.1.10). Catalysed by enoyl-[acyl-carrier protein] reductase I: A0U89_04400.
(13) Octanoyl-[acp] + Malonyl-[acyl-carrier protein] => 3-Oxodecanoyl-[acp]. Octanoyl-[acp] + Malonyl-[acyl-carrier protein] <=> 3-Oxodecanoyl-[acp] + CO2 + Acyl-carrier protein (R04960, EC 2.3.1.179, 2.3.1.41). Catalysed by 3-oxoacyl-[acyl-carrier-protein] synthase I: A0U89_02255; 3-oxoacyl-[acyl-carrier-protein] synthase II: A0U89_08935.
(14) 3-Oxodecanoyl-[acp] <=> (3R)-3-Hydroxydecanoyl-[acyl-carrier protein]. (3R)-3-Hydroxydecanoyl-[acyl-carrier protein] + NADP+ <=> 3-Oxodecanoyl-[acp] + NADPH (R04534, EC 1.1.1.100). Catalysed by 3-oxoacyl-[acyl-carrier protein] reductase: A0U89_04040, A0U89_05960, A0U89_08945.
(15) (3R)-3-Hydroxydecanoyl-[acyl-carrier protein] <=> trans-Dec-2-enoyl-[acp]. (3R)-3-Hydroxydecanoyl-[acyl-carrier protein] <=> trans-Dec-2-enoyl-[acp] + H2O (R04535, EC 4.2.1.59). Catalysed by 3-hydroxyacyl-[acyl-carrier-protein] dehydratase: A0U89_03375.
(16) trans-Dec-2-enoyl-[acp] <=> Decanoyl-[acp]. Decanoyl-[acp] + NAD+ <=> trans-Dec-2-enoyl-[acp] + NADH + H+ (R04961, EC 1.3.1.9). Catalysed by enoyl-[acyl-carrier protein] reductase I: A0U89_04400; enoyl-[acyl-carrier protein] reductase II: A0U89_07630. Alternatively: Decanoyl-[acp] + NADP+ <=> trans-Dec-2-enoyl-[acp] + NADPH + H+ (R04962, EC 1.3.1.10). Catalysed by enoyl-[acyl-carrier protein] reductase I: A0U89_04400.
(17) Decanoyl-[acp] + Malonyl-[acyl-carrier protein] => 3-Oxododecanoyl-[acp]. Decanoyl-[acp] + Malonyl-[acyl-carrier protein] <=> 3-Oxododecanoyl-[acp] + CO2 + Acyl-carrier protein (R04963, EC 2.3.1.179, 2.3.1.41). Catalysed by 3-oxoacyl-[acyl-carrier-protein] synthase I: A0U89_02255; 3-oxoacyl-[acyl-carrier-protein] synthase II: A0U89_08935.
(18) 3-Oxododecanoyl-[acp] <=> (3R)-3-Hydroxydodecanoyl-[acyl-carrier protein]. (3R)-3-Hydroxydodecanoyl-[acyl-carrier protein] + NADP+ <=> 3-Oxododecanoyl-[acp] + NADPH + H+ (R04964, EC 1.1.1.100). Catalysed by 3-oxoacyl-[acyl-carrier protein] reductase: A0U89_04040, A0U89_05960, A0U89_08945.
(19) (3R)-3-Hydroxydodecanoyl-[acyl-carrier protein] <=> trans-Dodec-2-enoyl-[acp]. (3R)-3-Hydroxydodecanoyl-[acyl-carrier protein] <=> trans-Dodec-2-enoyl-[acp] + H2O (R04965, EC 4.2.1.59). Catalysed by 3-hydroxyacyl-[acyl-carrier-protein] dehydratase: A0U89_03375.
(20) trans-Dodec-2-enoyl-[acp] <=> Dodecanoyl-[acyl-carrier protein]. Dodecanoyl-[acyl-carrier protein] + NAD+ <=> trans-Dodec-2-enoyl-[acp] + NADH + H+ (R04724, EC 1.3.1.9). Catalysed by enoyl-[acyl-carrier protein] reductase I: A0U89_04400; enoyl-[acyl-carrier protein] reductase II: A0U89_07630. Alternatively: Dodecanoyl-[acyl-carrier protein] + NADP+ <=> trans-Dodec-2-enoyl-[acp] + NADPH + H+ (R04725, EC 1.3.1.10). Catalysed by enoyl-[acyl-carrier protein] reductase I: A0U89_04400.
(21) Dodecanoyl-[acyl-carrier protein] + Malonyl-[acyl-carrier protein] => 3-Oxotetradecanoyl-[acp]. Dodecanoyl-[acyl-carrier protein] + Malonyl-[acyl-carrier protein] <=> 3-Oxotetradecanoyl-[acp] + CO2 + Acyl-carrier protein (R04726, EC 2.3.1.179, 2.3.1.41). Catalysed by 3-oxoacyl-[acyl-carrier-protein] synthase I: A0U89_02255; 3-oxoacyl-[acyl-carrier-protein] synthase II: A0U89_08935.
(22) 3-Oxotetradecanoyl-[acp] <=> (3R)-3-Hydroxytetradecanoyl-[acyl-carrier protein]. (3R)-3-Hydroxytetradecanoyl-[acyl-carrier protein] + NADP+ <=> 3-Oxotetradecanoyl-[acp] + NADPH + H+ (R04566, EC 1.1.1.100). Catalysed by 3-oxoacyl-[acyl-carrier protein] reductase: A0U89_04040, A0U89_05960, A0U89_08945.
(23) (3R)-3-Hydroxytetradecanoyl-[acyl-carrier protein] <=> trans-Tetradec-2-enoyl-[acp]. (3R)-3-Hydroxytetradecanoyl-[acyl-carrier protein] <=> trans-Tetradec-2-enoyl-[acp] + H2O (R04568, EC 4.2.1.59). Catalysed by 3-hydroxyacyl-[acyl-carrier-protein] dehydratase: A0U89_03375.
(24) trans-Tetradec-2-enoyl-[acp] <=> Tetradecanoyl-[acp]. Tetradecanoyl-[acp] + NAD+ <=> trans-Tetradec-2-enoyl-[acp] + NADH + H+ (R04966, EC 1.3.1.9). Catalysed by enoyl-[acyl-carrier protein] reductase I: A0U89_04400; enoyl-[acyl-carrier protein] reductase II: A0U89_07630. Alternatively: Tetradecanoyl-[acp] + NADP+ <=> trans-Tetradec-2-enoyl-[acp] + NADPH + H+ (R04967, EC 1.3.1.10). Catalysed by enoyl-[acyl-carrier protein] reductase I: A0U89_04400.
(25) Tetradecanoyl-[acp] + Malonyl-[acyl-carrier protein] => 3-Oxohexadecanoyl-[acp]. Tetradecanoyl-[acp] + Malonyl-[acyl-carrier protein] <=> 3-Oxohexadecanoyl-[acp] + CO2 + Acyl-carrier protein (R04968, EC 2.3.1.179, 2.3.1.41). Catalysed by 3-oxoacyl-[acyl-carrier-protein] synthase I: A0U89_02255; 3-oxoacyl-[acyl-carrier-protein] synthase II: A0U89_08935.
(26) 3-Oxohexadecanoyl-[acp] <=> (3R)-3-Hydroxypalmitoyl-[acyl-carrier protein]. (3R)-3-Hydroxypalmitoyl-[acyl-carrier protein] + NADP+ <=> 3-Oxohexadecanoyl-[acp] + NADPH + H+ (R04543, EC 1.1.1.100). Catalysed by 3-oxoacyl-[acyl-carrier protein] reductase: A0U89_04040, A0U89_05960, A0U89_08945.
(27) (3R)-3-Hydroxypalmitoyl-[acyl-carrier protein] <=> trans-Hexadec-2-enoyl-[acp]. (3R)-3-Hydroxypalmitoyl-[acyl-carrier protein] <=> trans-Hexadec-2-enoyl-[acp] + H2O (R04544, EC 4.2.1.59). Catalysed by 3-hydroxyacyl-[acyl-carrier-protein] dehydratase: A0U89_03375.
(28) trans-Hexadec-2-enoyl-[acp] <=> Hexadecanoyl-[acp]. Hexadecanoyl-[acp] + NAD+ <=> trans-Hexadec-2-enoyl-[acp] + NADH + H+ (R04969, EC 1.3.1.9). Catalysed by enoyl-[acyl-carrier protein] reductase I: A0U89_04400; enoyl-[acyl-carrier protein] reductase II: A0U89_07630. Alternatively: Hexadecanoyl-[acp] + NADP+ <=> trans-Hexadec-2-enoyl-[acp] + NADPH + H+ (R04970, EC 1.3.1.10). Catalysed by enoyl-[acyl-carrier protein] reductase I: A0U89_04400.

Reaction sequence 2 (genes listed for only part of it):
(1) Acetyl-CoA <=> Malonyl-CoA. ATP + Acetyl-CoA + HCO3- <=> ADP + Orthophosphate + Malonyl-CoA (R00742, EC 6.4.1.2). Catalysed by acetyl-CoA carboxylase, biotin carboxylase subunit: A0U89_01665, A0U89_02420; acetyl-CoA carboxylase carboxyl transferase subunit alpha: A0U89_03240; acetyl-CoA carboxylase carboxyl transferase subunit beta: A0U89_13350; acetyl-CoA carboxylase biotin carboxyl carrier protein: A0U89_01660, A0U89_01670, A0U89_02415.
(2) Malonyl-CoA => Malonyl-[acyl-carrier protein]. Malonyl-CoA + Acyl-carrier protein <=> CoA + Malonyl-[acyl-carrier protein] (R01626, EC 2.3.1.39). Catalysed by [acyl-carrier-protein] S-malonyltransferase: A0U89_08950.
(3) From the substrate of step 1: Acetyl-CoA => Acetyl-[acyl-carrier protein]. Reaction R01624.
(4) Acetyl-[acyl-carrier protein] + Malonyl-[acyl-carrier protein] => Acetoacetyl-[acp]. Reaction R04355 (A0U89_02255, A0U89_08935), as in step 1 of reaction sequence 1.
Alternative to steps 3-4: Acetyl-CoA + Malonyl-[acyl-carrier protein] => Acetoacetyl-[acp]. Acetyl-CoA + Malonyl-[acyl-carrier protein] <=> Acetoacetyl-[acp] + CoA + CO2 (R10707, EC 2.3.1.180). Catalysed by 3-oxoacyl-[acyl-carrier-protein] synthase III: A0U89_08050.

Further reactions:
Acyl-[acyl-carrier protein] + Malonyl-[acyl-carrier protein] => 3-Oxoacyl-[acyl-carrier protein]. Acyl-[acyl-carrier protein] + Malonyl-[acyl-carrier protein] <=> 3-Oxoacyl-[acyl-carrier protein] + CO2 + Acyl-carrier protein (R02768, EC 2.3.1.179, 2.3.1.41). Catalysed by 3-oxoacyl-[acyl-carrier-protein] synthase I: A0U89_02255; 3-oxoacyl-[acyl-carrier-protein] synthase II: A0U89_08935.
3-Oxoacyl-[acyl-carrier protein] <=> (3R)-3-Hydroxyacyl-[acyl-carrier protein]. (3R)-3-Hydroxyacyl-[acyl-carrier protein] + NADP+ <=> 3-Oxoacyl-[acyl-carrier protein] + NADPH + H+ (R02767, EC 1.1.1.100). Catalysed by 3-oxoacyl-[acyl-carrier protein] reductase: A0U89_04040, A0U89_05960, A0U89_08945.
(3R)-3-Hydroxyacyl-[acyl-carrier protein] <=> trans-2,3-Dehydroacyl-[acyl-carrier protein]. (3R)-3-Hydroxyacyl-[acyl-carrier protein] <=> trans-2,3-Dehydroacyl-[acyl-carrier protein] + H2O (R10208, EC 4.2.1.59). Catalysed by 3-hydroxyacyl-[acyl-carrier-protein] dehydratase: A0U89_03375.
trans-2,3-Dehydroacyl-[acyl-carrier protein] <=> Acyl-[acyl-carrier protein]. Acyl-[acyl-carrier protein] + NAD+ <=> trans-2,3-Dehydroacyl-[acyl-carrier protein] + NADH + H+ (R01403, EC 1.3.1.9). Catalysed by enoyl-[acyl-carrier protein] reductase I: A0U89_04400; enoyl-[acyl-carrier protein] reductase II: A0U89_07630.
trans-2,3-Dehydroacyl-[acyl-carrier protein] <=> Acyl-[acyl-carrier protein]. Acyl-[acyl-carrier protein] + NADP+ <=> trans-2,3-Dehydroacyl-[acyl-carrier protein] + NADPH + H+ (R01404, EC 1.3.1.10). Catalysed by enoyl-[acyl-carrier protein] reductase I: A0U89_04400.
Hexadecanoyl-[acp] + Malonyl-[acyl-carrier protein] => 3-Oxostearoyl-[acp]. Hexadecanoyl-[acp] + Malonyl-[acyl-carrier protein] <=> 3-Oxostearoyl-[acp] + Acyl-carrier protein + CO2 (R07762, EC 2.3.1.179, 2.3.1.41). Catalysed by 3-oxoacyl-[acyl-carrier-protein] synthase I: A0U89_02255; 3-oxoacyl-[acyl-carrier-protein] synthase II: A0U89_08935.
3-Oxostearoyl-[acp] <=> (3R)-3-Hydroxyoctadecanoyl-[acyl-carrier protein]. 3-Oxostearoyl-[acp] + NADPH + H+ <=> (3R)-3-Hydroxyoctadecanoyl-[acyl-carrier protein] + NADP+ (R07763, EC 1.1.1.100). Catalysed by 3-oxoacyl-[acyl-carrier protein] reductase: A0U89_04040, A0U89_05960, A0U89_08945.
(3R)-3-Hydroxyoctadecanoyl-[acyl-carrier protein] <=> (2E)-Octadecenoyl-[acp]. (3R)-3-Hydroxyoctadecanoyl-[acyl-carrier protein] <=> (2E)-Octadecenoyl-[acp] + H2O (R07764, EC 2.3.1.-, 4.2.1.-). Catalysed by 3-hydroxyacyl-[acyl-carrier-protein] dehydratase: A0U89_03375.
(2E)-Octadecenoyl-[acp] <=> Octadecanoyl-[acyl-carrier protein]. (2E)-Octadecenoyl-[acp] + NADH + H+ <=> Octadecanoyl-[acyl-carrier protein] + NAD+ (R07765, EC 1.3.1.9). Catalysed by enoyl-[acyl-carrier protein] reductase I: A0U89_04400; enoyl-[acyl-carrier protein] reductase II: A0U89_07630.

Name of this pathway: Fatty acid biosynthesis - Kozakia baliensis
KEGG pathway kba00061
Class: Metabolism > Lipid metabolism

Modules complete in this genome:
Fatty acid biosynthesis, initiation (M00082)
Fatty acid biosynthesis, elongation (M00083)
